A KEGG organism pathway
Organism: Citrobacter freundii CFNIH1 (Prokaryotes > Bacteria > Enterobacteria > Citrobacter)
The steps and any description are KEGG's general ones. This genome's genes are matched to them by orthology.

Reactions
L-Leucine <=> 4-Methyl-2-oxopentanoate. L-Leucine + 2-Oxoglutarate <=> 4-Methyl-2-oxopentanoate + L-Glutamate (R01090, EC 2.6.1.42). Catalysed by branched-chain amino acid aminotransferase: CFNIH1_04005.
Enzyme N6-(dihydrolipoyl)lysine => Enzyme N6-(lipoyl)lysine. Enzyme N6-(dihydrolipoyl)lysine + NAD+ <=> Enzyme N6-(lipoyl)lysine + NADH + H+ (R07618, EC 1.8.1.4). Catalysed by dihydrolipoyl dehydrogenase: CFNIH1_10285.
(R)-Methylmalonyl-CoA <=> Succinyl-CoA (R00833, EC 5.4.99.2). Catalysed by methylmalonyl-CoA mutase: CFNIH1_01565.
2-Methylbut-2-enoyl-CoA => (2S,3S)-3-Hydroxy-2-methylbutanoyl-CoA. (2S,3S)-3-Hydroxy-2-methylbutanoyl-CoA <=> 2-Methylbut-2-enoyl-CoA + H2O (R04204, EC 4.2.1.17). Catalysed by 3-hydroxyacyl-CoA dehydrogenase / enoyl-CoA hydratase / 3-hydroxybutyryl-CoA epimerase: fadJ (CFNIH1_23220); 3-hydroxyacyl-CoA dehydrogenase / enoyl-CoA hydratase / 3-hydroxybutyryl-CoA epimerase / enoyl-CoA isomerase: fadB (CFNIH1_03635).
(2S,3S)-3-Hydroxy-2-methylbutanoyl-CoA <=> 2-Methylacetoacetyl-CoA. (2S,3S)-3-Hydroxy-2-methylbutanoyl-CoA + NAD+ <=> 2-Methylacetoacetyl-CoA + NADH + H+ (R04203, EC 1.1.1.35). Catalysed by 3-hydroxyacyl-CoA dehydrogenase / enoyl-CoA hydratase / 3-hydroxybutyryl-CoA epimerase: fadJ; 3-hydroxyacyl-CoA dehydrogenase / enoyl-CoA hydratase / 3-hydroxybutyryl-CoA epimerase / enoyl-CoA isomerase: fadB.
2-Methylacetoacetyl-CoA => Propanoyl-CoA + Acetyl-CoA. Propanoyl-CoA + Acetyl-CoA <=> CoA + 2-Methylacetoacetyl-CoA (R00927, EC 2.3.1.16). Catalysed by acetyl-CoA acyltransferase: fadA (CFNIH1_03640), fadI (CFNIH1_23225).
Acetyl-CoA <=> Acetoacetyl-CoA. 2 Acetyl-CoA <=> CoA + Acetoacetyl-CoA (R00238, EC 2.3.1.16, 2.3.1.9). Catalysed by acetyl-CoA C-acetyltransferase: CFNIH1_01200, CFNIH1_17870, CFNIH1_22745; acetyl-CoA acyltransferase: fadA, fadI.
2-Methylprop-2-enoyl-CoA => (S)-3-Hydroxyisobutyryl-CoA. 2-Methylprop-2-enoyl-CoA + H2O <=> (S)-3-Hydroxyisobutyryl-CoA (R04224, EC 4.2.1.17). Catalysed by 3-hydroxyacyl-CoA dehydrogenase / enoyl-CoA hydratase / 3-hydroxybutyryl-CoA epimerase: fadJ; 3-hydroxyacyl-CoA dehydrogenase / enoyl-CoA hydratase / 3-hydroxybutyryl-CoA epimerase / enoyl-CoA isomerase: fadB.
3-Methylcrotonyl-CoA <=> 3-Hydroxyisovaleryl-CoA. 3-Hydroxyisovaleryl-CoA <=> 3-Methylcrotonyl-CoA + H2O (R04137, EC 4.2.1.17). Catalysed by 3-hydroxyacyl-CoA dehydrogenase / enoyl-CoA hydratase / 3-hydroxybutyryl-CoA epimerase: fadJ; 3-hydroxyacyl-CoA dehydrogenase / enoyl-CoA hydratase / 3-hydroxybutyryl-CoA epimerase / enoyl-CoA isomerase: fadB.
Acetoacetate <=> Acetoacetyl-CoA. Succinyl-CoA + Acetoacetate <=> Succinate + Acetoacetyl-CoA (R00410, EC 2.8.3.5). Catalysed by 3-oxoacid CoA-transferase subunit A: CFNIH1_17860; 3-oxoacid CoA-transferase subunit B: CFNIH1_17865.
L-Valine <=> 3-Methyl-2-oxobutanoic acid. L-Valine + 2-Oxoglutarate <=> 3-Methyl-2-oxobutanoic acid + L-Glutamate (R01214, EC 2.6.1.42). Catalysed by branched-chain amino acid aminotransferase: CFNIH1_04005.
L-Isoleucine <=> (S)-3-Methyl-2-oxopentanoic acid. L-Isoleucine + 2-Oxoglutarate <=> (S)-3-Methyl-2-oxopentanoic acid + L-Glutamate (R02199, EC 2.6.1.42). Catalysed by branched-chain amino acid aminotransferase: CFNIH1_04005.
L-3-Aminoisobutanoate <=> (S)-Methylmalonate semialdehyde. L-3-Aminoisobutanoate + 2-Oxoglutarate <=> (S)-Methylmalonate semialdehyde + L-Glutamate (R04188, EC 2.6.1.22). Catalysed by 4-aminobutyrate aminotransferase / (S)-3-amino-2-methylpropionate transaminase / 5-aminovalerate transaminase: CFNIH1_00310.

Name of this pathway: Valine, leucine and isoleucine degradation - Citrobacter freundii CFNIH1
KEGG pathway cfd00280
Class: Metabolism > Amino acid metabolism
